Protein lipoylation via endogenous pathway in Desulfobacula phenolica

Class: Protein modification. Proteins placed by automatic annotation (unreviewed entries).

Sub-pathway: protein N(6)-(lipoyl)lysine from octanoyl-[acyl-carrier-protein]
Step 1 of 2: lipoyl(octanoyl) transferase (EC 2.3.1.181). Genes: lipB (SAMN04487931_1167, A0A1H2JVK0)
  octanoyl-[ACP] + L-lysyl-[protein] = N(6)-octanoyl-L-lysyl-[protein] + holo-[ACP] + H(+) [RHEA:17665]
Step 2 of 2: lipoyl synthase (EC 2.8.1.8). Genes: lipA (SAMN04487931_1168, A0A1H2JVE1)
  [[Fe-S] cluster scaffold protein carrying a second [4Fe-4S](2+) cluster] + N(6)-octanoyl-L-lysyl-[protein] + 2 oxidized [2Fe-2S]-[ferredoxin] + 2 S-adenosyl-L-methionine + 4 H(+) = [[Fe-S] cluster scaffold protein] + N(6)-[(R)-dihydrolipoyl]-L-lysyl-[protein] + 4 Fe(3+) + 2 hydrogen sulfide + 2 5'-deoxyadenosine + 2 L-methionine + 2 reduced [2Fe-2S]-[ferredoxin] [RHEA:16585]
